(S)-allantoin degradation in Paraburkholderia steynii

Class: Nitrogen metabolism. Proteins placed by automatic annotation (unreviewed entries).

Sub-pathway: (S)-ureidoglycolate from allantoate (aminidohydrolase route)
Step 1 of 1: allantoicase (EC 3.5.3.4). Genes: alc (SAMN04487926_101110, A0A7Z7AZL6), alc (SAMN04487926_110180, A0A7Z7FJ22)
  allantoate + H2O = (S)-ureidoglycolate + urea [RHEA:11016]

Not placed at a step:
Member: ureidoglycolate lyase (EC 4.3.2.3). Genes: allA (BZM27_33765, A0A4R0X5I9), allA (BZM27_33565, A0A4R0XA38), allA (SAMN04487926_101109, A0A7Z7B1U4), allA (SAMN04487926_110179, A0A7Z7FHJ4)
  (S)-ureidoglycolate = urea + glyoxylate [RHEA:11304]
